Pathway: Purine metabolism - Oricola thermophila
KEGG pathway orm00230
Organism: Oricola thermophila (Prokaryotes > Bacteria > Alphaproteobacteria > Oricola)
Derived from the reference map by orthology, which does not show that the pathway is active here.
Class: Metabolism > Nucleotide metabolism

[De novo purine biosynthesis, PRPP + glutamine => IMP (module M00048, complete in this genome)]
Step 1: 5-Phospho-alpha-D-ribose 1-diphosphate + L-Glutamine => 5-Phosphoribosylamine. 5-Phosphoribosylamine + Diphosphate + L-Glutamate <=> L-Glutamine + 5-Phospho-alpha-D-ribose 1-diphosphate + H2O (R01072, EC 2.4.2.14). Catalysed by amidophosphoribosyltransferase: HTY61_08220.
Step 2: 5-Phosphoribosylamine => 5'-Phosphoribosylglycinamide. ATP + 5-Phosphoribosylamine + Glycine <=> ADP + Orthophosphate + 5'-Phosphoribosylglycinamide (R04144, EC 6.3.4.13). Catalysed by phosphoribosylamine---glycine ligase: purD (HTY61_10895).
Step 3: 5'-Phosphoribosylglycinamide => 5'-Phosphoribosyl-N-formylglycinamide. 10-Formyltetrahydrofolate + 5'-Phosphoribosylglycinamide <=> Tetrahydrofolate + 5'-Phosphoribosyl-N-formylglycinamide (R04325, EC 2.1.2.2). Catalysed by phosphoribosylglycinamide formyltransferase 1: HTY61_07985.
Step 4: 5'-Phosphoribosyl-N-formylglycinamide => 2-(Formamido)-N1-(5'-phosphoribosyl)acetamidine. ATP + 5'-Phosphoribosyl-N-formylglycinamide + L-Glutamine + H2O <=> ADP + Orthophosphate + 2-(Formamido)-N1-(5'-phosphoribosyl)acetamidine + L-Glutamate (R04463, EC 6.3.5.3). Catalysed by phosphoribosylformylglycinamidine synthase subunit PurS: purS (HTY61_05990); phosphoribosylformylglycinamidine synthase subunit PurQ / glutaminase: purQ (HTY61_05980); phosphoribosylformylglycinamidine synthase subunit PurL: purL (HTY61_05960).
Step 5: 2-(Formamido)-N1-(5'-phosphoribosyl)acetamidine => Aminoimidazole ribotide. ATP + 2-(Formamido)-N1-(5'-phosphoribosyl)acetamidine <=> ADP + Orthophosphate + Aminoimidazole ribotide (R04208, EC 6.3.3.1). Catalysed by phosphoribosylformylglycinamidine cyclo-ligase: HTY61_07980.
Step 6: Aminoimidazole ribotide => 5-Carboxyamino-1-(5-phospho-D-ribosyl)imidazole. ATP + Aminoimidazole ribotide + HCO3- <=> ADP + Orthophosphate + 5-Carboxyamino-1-(5-phospho-D-ribosyl)imidazole (R07404, EC 6.3.4.18). Catalysed by 5-(carboxyamino)imidazole ribonucleotide synthase: HTY61_19065.
Step 7: 5-Carboxyamino-1-(5-phospho-D-ribosyl)imidazole <=> 1-(5-Phospho-D-ribosyl)-5-amino-4-imidazolecarboxylate (R07405, EC 5.4.99.18). Catalysed by 5-(carboxyamino)imidazole ribonucleotide mutase: purE (HTY61_19070).
Step 8: 1-(5-Phospho-D-ribosyl)-5-amino-4-imidazolecarboxylate <=> 1-(5'-Phosphoribosyl)-5-amino-4-(N-succinocarboxamide)-imidazole. ATP + 1-(5-Phospho-D-ribosyl)-5-amino-4-imidazolecarboxylate + L-Aspartate <=> ADP + Orthophosphate + 1-(5'-Phosphoribosyl)-5-amino-4-(N-succinocarboxamide)-imidazole (R04591, EC 6.3.2.6). Catalysed by phosphoribosylaminoimidazole-succinocarboxamide synthase: HTY61_05995.
Step 9: 1-(5'-Phosphoribosyl)-5-amino-4-(N-succinocarboxamide)-imidazole <=> 1-(5'-Phosphoribosyl)-5-amino-4-imidazolecarboxamide. 1-(5'-Phosphoribosyl)-5-amino-4-(N-succinocarboxamide)-imidazole <=> Fumarate + 1-(5'-Phosphoribosyl)-5-amino-4-imidazolecarboxamide (R04559, EC 4.3.2.2). Catalysed by adenylosuccinate lyase: HTY61_06020.
Step 10: 1-(5'-Phosphoribosyl)-5-amino-4-imidazolecarboxamide => 1-(5'-Phosphoribosyl)-5-formamido-4-imidazolecarboxamide. 10-Formyltetrahydrofolate + 1-(5'-Phosphoribosyl)-5-amino-4-imidazolecarboxamide <=> Tetrahydrofolate + 1-(5'-Phosphoribosyl)-5-formamido-4-imidazolecarboxamide (R04560, EC 2.1.2.3). Catalysed by phosphoribosylaminoimidazolecarboxamide formyltransferase / IMP cyclohydrolase: purH (HTY61_17405).
Step 11: 1-(5'-Phosphoribosyl)-5-formamido-4-imidazolecarboxamide <=> IMP. IMP + H2O <=> 1-(5'-Phosphoribosyl)-5-formamido-4-imidazolecarboxamide (R01127, EC 3.5.4.10). Catalysed by phosphoribosylaminoimidazolecarboxamide formyltransferase / IMP cyclohydrolase: purH.

[Adenine ribonucleotide degradation, AMP => Urate (module M00958, complete in this genome)]
Step 1: AMP => IMP. Reaction R00181. No gene is listed for this step.
Step 2: IMP => Inosine. IMP + H2O <=> Inosine + Orthophosphate (R01126, EC 3.1.3.5). Catalysed by 5'/3'-nucleotidase: surE (HTY61_04380); 5'-nucleotidase / UDP-sugar diphosphatase: HTY61_18995.
Step 3: From the substrate of step 1: AMP => Adenosine. AMP + H2O <=> Adenosine + Orthophosphate (R00183, EC 3.1.3.5). Catalysed by 5'/3'-nucleotidase: surE; 5'-nucleotidase / UDP-sugar diphosphatase: HTY61_18995.
Step 4: Adenosine => Inosine. Adenosine + H2O <=> Inosine + Ammonia (R01560, EC 3.5.4.4). Catalysed by adenosine deaminase: HTY61_15445; purine-nucleoside/S-methyl-5'-thioadenosine phosphorylase / adenosine deaminase: pgeF (HTY61_00840).
Step 5: Inosine <=> Hypoxanthine. Inosine + Orthophosphate <=> Hypoxanthine + alpha-D-Ribose 1-phosphate (R01863, EC 2.4.2.1). Catalysed by purine-nucleoside phosphorylase: HTY61_15425; purine-nucleoside/S-methyl-5'-thioadenosine phosphorylase / adenosine deaminase: pgeF.
Step 6: Hypoxanthine => Xanthine. Hypoxanthine + NAD+ + H2O <=> Xanthine + NADH + H+ (R01768, EC 1.17.1.4). Catalysed by xanthine dehydrogenase small subunit: xdhA (HTY61_10160); xanthine dehydrogenase large subunit: xdhB (HTY61_10155).
Step 7: Xanthine => Urate. Xanthine + NAD+ + H2O <=> Urate + NADH + H+ (R02103, EC 1.17.1.4). Catalysed by xanthine dehydrogenase small subunit: xdhA; xanthine dehydrogenase large subunit: xdhB.

[Guanine ribonucleotide biosynthesis, IMP => GDP,GTP (module M00050, complete in this genome)]
Step 1: IMP => Xanthosine 5'-phosphate. IMP + NAD+ + H2O <=> Xanthosine 5'-phosphate + NADH + H+ (R01130, EC 1.1.1.205). Catalysed by IMP dehydrogenase: guaB (HTY61_11055).
Step 2: Xanthosine 5'-phosphate => GMP. ATP + Xanthosine 5'-phosphate + Ammonia <=> AMP + Diphosphate + GMP (R01230, EC 6.3.5.2). Catalysed by GMP synthase (glutamine-hydrolysing): HTY61_07740, guaA (HTY61_11020), HTY61_16260. Alternatively: ATP + Xanthosine 5'-phosphate + L-Glutamine + H2O <=> AMP + Diphosphate + GMP + L-Glutamate (R01231, EC 6.3.5.2). Catalysed by GMP synthase (glutamine-hydrolysing): HTY61_07740, guaA, HTY61_16260.
Step 3: GMP <=> GDP. ATP + GMP <=> ADP + GDP (R00332, EC 2.7.4.8). Catalysed by guanylate kinase: gmk (HTY61_08130).
Step 4: GDP <=> GTP. ATP + GDP <=> ADP + GTP (R00330, EC 2.7.4.6). Catalysed by nucleoside-diphosphate kinase: ndk (HTY61_08070).

[Adenine ribonucleotide biosynthesis, IMP => ADP,ATP (module M00049, complete in this genome)]
Step 1: IMP => N6-(1,2-Dicarboxyethyl)-AMP. GTP + IMP + L-Aspartate <=> GDP + Orthophosphate + N6-(1,2-Dicarboxyethyl)-AMP (R01135, EC 6.3.4.4). Catalysed by adenylosuccinate synthase: HTY61_00040.
Step 2: N6-(1,2-Dicarboxyethyl)-AMP => AMP. N6-(1,2-Dicarboxyethyl)-AMP <=> Fumarate + AMP (R01083, EC 4.3.2.2). Catalysed by adenylosuccinate lyase: HTY61_06020.
Step 3: AMP <=> ADP. ATP + AMP <=> 2 ADP (R00127, EC 2.7.4.3). Catalysed by adenylate kinase: HTY61_06990.
Step 4: ADP <=> ATP. ATP + NDP <=> ADP + Nucleoside triphosphate (R00331, EC 2.7.4.6). Catalysed by nucleoside-diphosphate kinase: ndk.

[Guanine ribonucleotide degradation, GMP => Urate (module M00959, complete in this genome)]
Step 1: GMP => Guanosine. GMP + H2O <=> Guanosine + Orthophosphate (R01227, EC 3.1.3.5). Catalysed by 5'/3'-nucleotidase: surE; 5'-nucleotidase / UDP-sugar diphosphatase: HTY61_18995.
Step 2: Guanosine <=> Guanine. Guanosine + Orthophosphate <=> Guanine + alpha-D-Ribose 1-phosphate (R02147, EC 2.4.2.1). Catalysed by purine-nucleoside phosphorylase: HTY61_15425; purine-nucleoside/S-methyl-5'-thioadenosine phosphorylase / adenosine deaminase: pgeF.
Step 3: Guanine => Xanthine. Guanine + H2O <=> Xanthine + Ammonia (R01676, EC 3.5.4.3). Catalysed by guanine deaminase: guaD (HTY61_02060).
Step 4: Xanthine => Urate. Reaction R02103 (xdhA, xdhB), as in step 7 of module M00958.

[Purine degradation, xanthine => urea (module M00546, partly present)]
Step 1: Xanthine => Urate. Reaction R02103 (xdhA, xdhB), as in step 7 of module M00958.
Step 2: Urate => 5-Hydroxyisourate. Reaction R02106 or R09514. No gene is listed for this step.
Step 3: 5-Hydroxyisourate => 5-Hydroxy-2-oxo-4-ureido-2,5-dihydro-1H-imidazole-5-carboxylate. 5-Hydroxyisourate + H2O <=> 5-Hydroxy-2-oxo-4-ureido-2,5-dihydro-1H-imidazole-5-carboxylate (R06601, EC 3.5.2.17). Catalysed by 5-hydroxyisourate hydrolase: uraH (HTY61_10145).
Step 4: 5-Hydroxy-2-oxo-4-ureido-2,5-dihydro-1H-imidazole-5-carboxylate => (S)-Allantoin. 5-Hydroxy-2-oxo-4-ureido-2,5-dihydro-1H-imidazole-5-carboxylate <=> (S)-Allantoin + CO2 (R06604, EC 4.1.1.97). Catalysed by 2-oxo-4-hydroxy-4-carboxy-5-ureidoimidazoline decarboxylase: uraD (HTY61_10150).
Step 5: (S)-Allantoin <=> Allantoate. (S)-Allantoin + H2O <=> Allantoate (R02425, EC 3.5.2.5). Catalysed by allantoinase: puuE (HTY61_10170).
Step 6: Allantoate <=> Urea. Allantoate + H2O <=> (S)-Ureidoglycolate + Urea (R02422, EC 3.5.3.4). Catalysed by allantoicase: alc (HTY61_07795).

[Deoxyribonucleotide biosynthesis, ADP/GDP/CDP/UDP => dATP/dGTP/dCTP/dUTP (module M00053, partly present)]
Step 1: ADP => dADP. dADP + Thioredoxin disulfide + H2O <=> Thioredoxin + ADP (R02017, EC 1.17.4.1). Catalysed by ribonucleoside-diphosphate reductase alpha chain: HTY61_04035.
Step 2: dADP <=> dATP. ATP + dADP <=> ADP + dATP (R01137, EC 2.7.4.6). Catalysed by nucleoside-diphosphate kinase: ndk.
Step 3: New starting compound: GDP => dGDP. dGDP + Thioredoxin disulfide + H2O <=> GDP + Thioredoxin (R02019, EC 1.17.4.1). Catalysed by ribonucleoside-diphosphate reductase alpha chain: HTY61_04035.
Step 4: dGDP <=> dGTP. ATP + dGDP <=> ADP + dGTP (R01857, EC 2.7.4.6). Catalysed by nucleoside-diphosphate kinase: ndk.
Step 5: New starting compound: CDP => dCDP. dCDP + Thioredoxin disulfide + H2O <=> Thioredoxin + CDP (R02024, EC 1.17.4.1). Catalysed by ribonucleoside-diphosphate reductase alpha chain: HTY61_04035.
Step 6: dCDP => dCTP. ATP + dCDP <=> ADP + dCTP (R02326, EC 2.7.4.6). Catalysed by nucleoside-diphosphate kinase: ndk.
Step 7: New starting compound: UDP => dUDP. dUDP + Thioredoxin disulfide + H2O <=> Thioredoxin + UDP (R02018, EC 1.17.4.1). Catalysed by ribonucleoside-diphosphate reductase alpha chain: HTY61_04035.
Step 8: dUDP => dUTP. ATP + dUDP <=> ADP + dUTP (R02331, EC 2.7.4.6). Catalysed by nucleoside-diphosphate kinase: ndk.

[Further reactions]
* D-Ribose 5-phosphate => 5-Phospho-alpha-D-ribose 1-diphosphate. ATP + D-Ribose 5-phosphate <=> AMP + 5-Phospho-alpha-D-ribose 1-diphosphate (R01049, EC 2.7.6.1). Catalysed by ribose-phosphate pyrophosphokinase: HTY61_00825.
* 1-(5'-Phosphoribosyl)-5-amino-4-imidazolecarboxamide <=> 5-Amino-4-imidazolecarboxyamide. 1-(5'-Phosphoribosyl)-5-amino-4-imidazolecarboxamide + Diphosphate <=> 5-Amino-4-imidazolecarboxyamide + 5-Phospho-alpha-D-ribose 1-diphosphate (R04378, EC 2.4.2.7). Catalysed by adenine phosphoribosyltransferase: HTY61_00790.
* AMP => Adenine. AMP + H2O <=> Adenine + D-Ribose 5-phosphate (R00182, EC 3.2.2.4). Catalysed by AMP nucleosidase: HTY61_09085.
* Adenine => Hypoxanthine. Adenine + H2O <=> Hypoxanthine + Ammonia (R01244, EC 3.5.4.2). Catalysed by adenine deaminase: ade (HTY61_04110).
* Hypoxanthine => IMP. IMP + Diphosphate <=> Hypoxanthine + 5-Phospho-alpha-D-ribose 1-diphosphate (R01132, EC 2.4.2.8). Catalysed by hypoxanthine phosphoribosyltransferase: hpt (HTY61_17565).
* Adenine <=> Deoxyadenosine. Deoxyadenosine + Orthophosphate <=> Adenine + 2-Deoxy-D-ribose 1-phosphate (R02557, EC 2.4.2.1). Catalysed by purine-nucleoside phosphorylase: HTY61_15425.
* dAMP <=> dADP. ATP + dAMP <=> ADP + dADP (R01547, EC 2.7.4.3). Catalysed by adenylate kinase: HTY61_06990.
* dAMP <=> Deoxyadenosine. dAMP + H2O <=> Deoxyadenosine + Orthophosphate (R02088, EC 3.1.3.5, 3.1.3.89). Catalysed by 5'/3'-nucleotidase: surE; 5'-nucleotidase: HTY61_08350; 5'-nucleotidase / UDP-sugar diphosphatase: HTY61_18995.
* Deoxyadenosine => Deoxyinosine. Deoxyadenosine + H2O <=> Deoxyinosine + Ammonia (R02556, EC 3.5.4.4). Catalysed by adenosine deaminase: HTY61_15445.
* Deoxyinosine <=> Hypoxanthine. Deoxyinosine + Orthophosphate <=> Hypoxanthine + 2-Deoxy-D-ribose 1-phosphate (R02748, EC 2.4.2.1). Catalysed by purine-nucleoside phosphorylase: HTY61_15425.
* AMP <=> Adenine. AMP + Diphosphate <=> Adenine + 5-Phospho-alpha-D-ribose 1-diphosphate (R00190, EC 2.4.2.7). Catalysed by adenine phosphoribosyltransferase: HTY61_00790.
* Adenosine <=> Adenine. Adenosine + Orthophosphate <=> Adenine + alpha-D-Ribose 1-phosphate (R01561, EC 2.4.2.1). Catalysed by purine-nucleoside phosphorylase: HTY61_15425; purine-nucleoside/S-methyl-5'-thioadenosine phosphorylase / adenosine deaminase: pgeF.
* Xanthine => Xanthosine 5'-phosphate. Xanthosine 5'-phosphate + Diphosphate <=> Xanthine + 5-Phospho-alpha-D-ribose 1-diphosphate (R02142, EC 2.4.2.22, 2.4.2.8). Catalysed by hypoxanthine phosphoribosyltransferase: hpt; xanthine phosphoribosyltransferase: gpt (HTY61_04045).
* Xanthosine 5'-phosphate => Xanthosine. Xanthosine 5'-phosphate + H2O <=> Xanthosine + Orthophosphate (R02719, EC 3.1.3.5). Catalysed by 5'/3'-nucleotidase: surE; 5'-nucleotidase / UDP-sugar diphosphatase: HTY61_18995.
* Xanthosine <=> Xanthine. Xanthosine + Orthophosphate <=> Xanthine + alpha-D-Ribose 1-phosphate (R02297, EC 2.4.2.1). Catalysed by purine-nucleoside phosphorylase: HTY61_15425.
* (S)-Ureidoglycolate <=> Urea + Glyoxylate. (S)-Ureidoglycolate <=> Glyoxylate + Urea (R00776, EC 4.3.2.3). Catalysed by ureidoglycolate lyase: HTY61_10165.
* Urea => HCO3- + Ammonia. Urea + 2 H2O <=> HCO3- + 2 Ammonia (R13420, EC 3.5.1.5). Catalysed by urease subunit alpha: ureC (HTY61_02655); urease subunit beta: HTY61_02665; urease subunit gamma: HTY61_02675.
* ATP => AMP. ATP + H2O <=> AMP + Diphosphate (R00087, EC 3.6.1.9). Catalysed by nucleoside triphosphate diphosphatase: mazG (HTY61_06705).
* ATP => 3',5'-Cyclic AMP. ATP <=> 3',5'-Cyclic AMP + Diphosphate (R00089, EC 4.6.1.1). Catalysed by adenylate cyclase: HTY61_01125.
* Guanine => GMP. GMP + Diphosphate <=> Guanine + 5-Phospho-alpha-D-ribose 1-diphosphate (R01229, EC 2.4.2.22, 2.4.2.8). Catalysed by hypoxanthine phosphoribosyltransferase: hpt; xanthine phosphoribosyltransferase: gpt.
* dGTP => dGMP. dGTP + H2O <=> dGMP + Diphosphate (R01855, EC 3.6.1.-). Catalysed by XTP/dITP diphosphohydrolase: rdgB (HTY61_15535).
* dGMP <=> Deoxyguanosine. dGMP + H2O <=> Deoxyguanosine + Orthophosphate (R01968, EC 3.1.3.5, 3.1.3.89). Catalysed by 5'/3'-nucleotidase: surE; 5'-nucleotidase: HTY61_08350; 5'-nucleotidase / UDP-sugar diphosphatase: HTY61_18995.
* dGMP <=> dGDP. ATP + dGMP <=> ADP + dGDP (R02090, EC 2.7.4.8). Catalysed by guanylate kinase: gmk.
* N6-Succino-2-amino-2'-deoxyadenylate => dZMP. N6-Succino-2-amino-2'-deoxyadenylate <=> dZMP + Fumarate (R12851, EC 4.3.2.2). Catalysed by adenylosuccinate lyase: HTY61_06020.
* dZMP => dZDP. dZMP + ATP <=> dZDP + ADP (R12852, EC 2.7.4.8). Catalysed by guanylate kinase: gmk.
* dZDP => dZTP. dZDP + ATP <=> dZTP + ADP (R12853, EC 2.7.4.6). Catalysed by nucleoside-diphosphate kinase: ndk.
* Deoxyguanosine <=> Guanine. Deoxyguanosine + Orthophosphate <=> Guanine + 2-Deoxy-D-ribose 1-phosphate (R01969, EC 2.4.2.1). Catalysed by purine-nucleoside phosphorylase: HTY61_15425.
* dGTP => Deoxyguanosine. dGTP + H2O <=> Deoxyguanosine + Triphosphate (R01856, EC 3.1.5.1). Catalysed by dGTPase: HTY61_04325.
* GTP => GMP. GTP + H2O <=> GMP + Diphosphate (R00426, EC 3.6.1.9). Catalysed by nucleoside triphosphate diphosphatase: mazG.
* GTP => Guanosine 3'-diphosphate 5'-triphosphate. ATP + GTP <=> AMP + Guanosine 3'-diphosphate 5'-triphosphate (R00429, EC 2.7.6.5). Catalysed by GTP diphosphokinase / guanosine-3',5'-bis(diphosphate) 3'-diphosphatase: HTY61_08485.
* Guanosine 3'-diphosphate 5'-triphosphate <=> Guanosine 3',5'-bis(diphosphate). Guanosine 3'-diphosphate 5'-triphosphate + H2O <=> Guanosine 3',5'-bis(diphosphate) + Orthophosphate (R03409, EC 3.6.1.11, 3.6.1.40). Catalysed by exopolyphosphatase / guanosine-5'-triphosphate,3'-diphosphate pyrophosphatase: ppx (HTY61_07955), HTY61_11085.
* Guanosine 3',5'-bis(diphosphate) <=> GDP. Guanosine 3',5'-bis(diphosphate) + H2O <=> GDP + Diphosphate (R00336, EC 3.1.7.2). Catalysed by GTP diphosphokinase / guanosine-3',5'-bis(diphosphate) 3'-diphosphatase: HTY61_08485.
* GTP => 3',5'-Cyclic GMP. GTP <=> 3',5'-Cyclic GMP + Diphosphate (R00434, EC 4.6.1.1). Catalysed by adenylate cyclase: HTY61_01125.
* IDP <=> ITP. ATP + IDP <=> ADP + ITP (R00722, EC 2.7.4.6). Catalysed by nucleoside-diphosphate kinase: ndk.
* ITP => IMP. ITP + H2O <=> IMP + Diphosphate (R00720, EC 3.6.1.66). Catalysed by XTP/dITP diphosphohydrolase: rdgB; nucleoside triphosphate diphosphatase: mazG.
* alpha-D-Ribose 1-phosphate <=> D-Ribose 5-phosphate (R01057, EC 5.4.2.2, 5.4.2.7). Catalysed by phosphoglucomutase: HTY61_14560; phosphopentomutase: HTY61_14160; phosphomannomutase / phosphoglucomutase: HTY61_09675.
* XTP => Xanthosine 5'-phosphate. XTP + H2O <=> Xanthosine 5'-phosphate + Diphosphate (R02720, EC 3.6.1.66). Catalysed by XTP/dITP diphosphohydrolase: rdgB.
* dIDP <=> dITP. ATP + dIDP <=> ADP + dITP (R03530, EC 2.7.4.6). Catalysed by nucleoside-diphosphate kinase: ndk.
* dITP => 2'-Deoxyinosine 5'-phosphate. dITP + H2O <=> 2'-Deoxyinosine 5'-phosphate + Diphosphate (R03531, EC 3.6.1.66). Catalysed by XTP/dITP diphosphohydrolase: rdgB.
* 2',3'-Cyclic AMP => 3'-AMP. 2',3'-Cyclic AMP + H2O <=> 3'-AMP (R03537, EC 3.1.4.16). Catalysed by 2',3'-cyclic-nucleotide 2'-phosphodiesterase / 3'-nucleotidase: HTY61_04165; 2',3'-cyclic-nucleotide 2'-phosphodiesterase: HTY61_19290.
* 3'-AMP => Adenosine. 3'-AMP + H2O <=> Adenosine + Orthophosphate (R01562, EC 3.1.3.6). Catalysed by 2',3'-cyclic-nucleotide 2'-phosphodiesterase / 3'-nucleotidase: HTY61_04165; 5'/3'-nucleotidase: surE.
* 2',3'-Cyclic GMP => Guanosine 3'-phosphate. 2',3'-Cyclic GMP + H2O <=> Guanosine 3'-phosphate (R05135, EC 3.1.4.16). Catalysed by 2',3'-cyclic-nucleotide 2'-phosphodiesterase / 3'-nucleotidase: HTY61_04165; 2',3'-cyclic-nucleotide 2'-phosphodiesterase: HTY61_19290.
* Guanosine 3'-phosphate => Guanosine. Guanosine 3'-phosphate + H2O <=> Guanosine + Orthophosphate (R02148, EC 3.1.3.6). Catalysed by 2',3'-cyclic-nucleotide 2'-phosphodiesterase / 3'-nucleotidase: HTY61_04165; 5'/3'-nucleotidase: surE.
* Sulfate => Adenylyl sulfate. ATP + Sulfate <=> Diphosphate + Adenylyl sulfate (R00529, EC 2.7.7.4). Catalysed by bifunctional enzyme CysN/CysC: cysN (HTY61_10040); sulfate adenylyltransferase subunit 2: cysD (HTY61_10035).
* Adenylyl sulfate => 3'-Phosphoadenylyl sulfate. ATP + Adenylyl sulfate <=> ADP + 3'-Phosphoadenylyl sulfate (R00509, EC 2.7.1.25). Catalysed by bifunctional enzyme CysN/CysC: cysN.

[Compounds on the reference map, across all species]
ATP; ADP; CO2; Ammonia; AMP; GDP; Glycine; DNA; GTP; RNA; Glyoxylate; 3'-Phosphoadenylyl sulfate; Adenosine 3',5'-bisphosphate; Sulfate; L-Glutamine; ITP; Urea; IDP; D-Ribose 5-phosphate; 5-Phospho-alpha-D-ribose 1-diphosphate; IMP; dATP; GMP; Adenine; Carbamoyl phosphate; dADP; Oxalate; Adenosine; Adenylyl sulfate; Guanine; Hypoxanthine; dGTP; HCO3-; Inosine; ADP-ribose; Deoxyguanosine; dAMP; dGDP; dGMP; Urate; Xanthine; Guanosine; Allantoate; Deoxyadenosine; 3',5'-Cyclic AMP; (S)-Ureidoglycolate; alpha-D-Ribose 1-phosphate; Xanthosine 5'-phosphate; XTP; Oxalureate; 3',5'-Cyclic GMP; Guanosine 3',5'-bis(diphosphate); P1,P4-Bis(5'-adenosyl)tetraphosphate; P1,P4-Bis(5'-guanosyl) tetraphosphate; dIDP; dITP; 3'-AMP; Oxamate; Xanthosine; (S)-Ureidoglycine; (R)(-)-Allantoin; (S)-Allantoin; 2',3'-Cyclic AMP; N-Formiminoglycine; 5-Phosphoribosylamine; Aminoimidazole ribotide; Adenosine tetraphosphate; Inosine 5'-tetraphosphate; N6-(1,2-Dicarboxyethyl)-AMP; 5'-Phosphoribosylglycinamide; 5-Amino-4-imidazolecarboxyamide; 5'-Phosphoribosyl-N-formylglycinamide; P1,P4-Bis(5'-xanthosyl) tetraphosphate; Guanosine 3'-diphosphate 5'-triphosphate; 2-(Formamido)-N1-(5'-phosphoribosyl)acetamidine; 1-(5'-Phosphoribosyl)-5-amino-4-imidazolecarboxamide; 1-(5'-Phosphoribosyl)-5-formamido-4-imidazolecarboxamide; 1-(5-Phospho-D-ribosyl)-5-amino-4-imidazolecarboxylate; 1-(5'-Phosphoribosyl)-5-amino-4-(N-succinocarboxamide)-imidazole; 5-Aminoimidazole; Deoxyinosine; Urate-3-ribonucleoside; 5-Ureido-4-imidazole carboxylate; 5-Amino-4-imidazole carboxylate; Acetyl adenylate; Guanosine 3'-phosphate; 2',3'-Cyclic GMP; Imidazolone; 2'-Deoxyinosine 5'-phosphate; P1,P3-Bis(5'-adenosyl) triphosphate; 5'-Benzoylphosphoadenosine; 5'-Butyrylphosphoinosine; 5-Hydroxyisourate; 5-Hydroxy-2-oxo-4-ureido-2,5-dihydro-1H-imidazole-5-carboxylate; 5-Carboxyamino-1-(5-phospho-D-ribosyl)imidazole; N6-Succino-2-amino-2'-deoxyadenylate; dZMP; dZDP; dZTP; 8-Hydroxyadenine; 2,8-Dihydroxyadenine

[Modules complete in this genome]
* De novo purine biosynthesis, PRPP + glutamine => IMP (M00048)
* Adenine ribonucleotide biosynthesis, IMP => ADP,ATP (M00049)
* Guanine ribonucleotide biosynthesis, IMP => GDP,GTP (M00050)
* PRPP biosynthesis, ribose-5P => PRPP (M00005)
* Guanine ribonucleotide degradation, GMP => Urate (M00959)
* Adenine ribonucleotide degradation, AMP => Urate (M00958)

[Related pathways]
* Pentose phosphate pathway; Arginine biosynthesis; Alanine, aspartate and glutamate metabolism; Glycine, serine and threonine metabolism; Histidine metabolism; Glyoxylate and dicarboxylate metabolism; Thiamine metabolism; Riboflavin metabolism; Folate biosynthesis
